RNA processing > mRNA silencing > miRNA pathway > miRNA uridylation and cytidylation > uridylyltransferase (HESO1)
Carpinus fangiana, MapMan bin assignment (PLAZA 5.0)

Identifier: 16.9.2.9.1
Parent bin: RNA processing > mRNA silencing > miRNA pathway > miRNA uridylation and cytidylation

Genes assigned to this bin (1):
- Cfa001425
